EMBL GEMs Ilumatobacter nonamiensis YM16 303: Oxidative Phosphorylation
Organism: Ilumatobacter nonamiensis YM16 303
17 reactions and 19 genes.
The model file names no subsystems; reactions are grouped by the subsystem or pathway that their identifiers have in BiGG, VMH, KEGG or MetaCyc, so a group may be only a fragment of its pathway.

- ATP [cytosol] + H2O [cytosol] + Calcium [extracellular space] -> ADP [cytosol] + Calcium [cytosol] + H+ [cytosol] + Phosphate [cytosol]. Calcium transport via ABC system (EC 3.6.3.8), encoded by WP_051062742.1.
- 4 H+ [cytosol] + 0.5 O2 [cytosol] + Ubiquinol-8 [cytosol] -> H2O [cytosol] + Ubiquinone-8 [cytosol] + 4 H+ [periplasm]. Cytochrome oxidase bo3 (ubiquinol-8: 4 protons) (periplasm), no gene assigned.
- Ubiquinone-8 [cytosol] + D-Glucose [periplasm] + H2O [periplasm] -> Ubiquinol-8 [cytosol] + D-Gluconate [periplasm] + H+ [periplasm]. Glucose dehydrogenase (ubiquinone-8 as acceptor) (periplasm), encoded by WP_051062753.1.
- L-Lactate + Ubiquinone-8 -> Pyruvate + Ubiquinol-8 in the cytosol. L-Lactate dehydrogenase (ubiquinone) (EC 1.1.2.3), encoded by WP_083914041.1.
- H2O + Pyruvate + Ubiquinone-8 -> Acetate + CO2 + Ubiquinol-8 in the cytosol. Pyruvate oxidase, encoded by WP_040495550.1.
- L-Lactate + Menaquinone 8 -> Menaquinol 8 + Pyruvate in the cytosol. L-Lactate dehydrogenase (menaquinone) (EC 1.1.2.3), encoded by WP_083914041.1.
- H+ + Menaquinone 8 + NADH -> Menaquinol 8 + NAD+ in the cytosol. NADH dehydrogenase (menaquinone-8 & 0 protons), encoded by WP_040490977.1 or WP_040494754.1.
- H+ + NADH + Ubiquinone-8 -> NAD+ + Ubiquinol-8 in the cytosol. NADH dehydrogenase (ubiquinone-8 ), encoded by WP_040490977.1.
- H+ + NADPH + Ubiquinone-8 -> NADP+ + Ubiquinol-8 in the cytosol. NADPH Quinone Reductase (Ubiquinone-8), encoded by WP_040492316.1 or WP_083914419.1.
- H+ + Menaquinone 8 + NADPH -> Menaquinol 8 + NADP+ in the cytosol. NADPH Quinone Reductase (Menaquinone-8), encoded by WP_040494754.1.
- 5 H+ + 3 NADH + Nitrite -> 2 H2O + 3 NAD+ + Ammonium in the cytosol. Nitrite Reductase (NADH) (EC 1.7.1.4), encoded by WP_051063267.1 and WP_051063268.1.
- H+ + NADPH + Ubiquinone -> NADP+ + Ubiquinol in the cytosol. QRr, encoded by WP_040493890.1.
- H+ + NADPH + Oxidized thioredoxin -> NADP+ + Reduced thioredoxin in the cytosol. Thioredoxin reductase (NADPH) (EC 1.8.1.9), encoded by WP_040491353.1 or WP_040492253.1 or WP_040492626.1 or WP_051062630.1 or (WP_040491353.1 and WP_040492626.1) or (WP_040491353.1 and WP_040492888.1).
- 2 H+ [cytosol] + 2 Ferricytochrome c [cytosol] + Ubiquinol [cytosol] -> 2 H+ [extracellular space] + 2 Ferrocytochrome c C42H53FeN8O6S2 [cytosol] + Ubiquinone [cytosol]. CYO1a, encoded by WP_051063211.1 and WP_051063212.1 and WP_083915075.1.
- 0.5 O2 + 2 Ferrocytochrome c C42H53FeN8O6S2 -> H2O + 2 Ferricytochrome c in the cytosol. CYO1b, no gene assigned.
- 2-Demethylmenaquinol 8 [cytosol] + Dimethyl sulfoxide [extracellular space] -> 2-Demethylmenaquinone 8 [cytosol] + Dimethyl sulfide [extracellular space] + H2O [extracellular space]. Dimethyl sulfoxide reductase (Demethylmenaquinol 8), no gene assigned.
- 2-Demethylmenaquinone 8 + H+ + NADH -> 2-Demethylmenaquinol 8 + NAD+ in the cytosol. NADH dehydrogenase (demethylmenaquinone-8 & 0 protons), encoded by WP_040490977.1.

Genes: WP_051062742.1, WP_051063211.1, WP_051063212.1, WP_083915075.1, WP_051062753.1, WP_083914041.1, WP_040490977.1, WP_040494754.1, WP_040492316.1, WP_083914419.1, WP_051063267.1, WP_051063268.1, WP_040495550.1, WP_040493890.1, WP_040491353.1, WP_040492253.1, WP_040492626.1, WP_051062630.1, WP_040492888.1